Pathway: Lysine degradation - Crossiella sp. CA-258035
KEGG pathway cros00310
Organism: Crossiella sp. CA-258035 (Prokaryotes > Bacteria > Actinomycetota > Crossiella)
Genes are placed on KEGG's reference pathway by orthology. The organism may not use every step.
Class: Metabolism > Amino acid metabolism

[Lysine degradation, bacteria, L-lysine => succinate (module M00956, partly present)]
(1) L-Lysine => Cadaverine. Reaction R00462. No gene is listed for this step.
(2) Cadaverine => 5-Aminopentanal. Cadaverine + 2-Oxoglutarate <=> 5-Aminopentanal + L-Glutamate (R12214, EC 2.6.1.82). Catalysed by putrescine aminotransferase: N8J89_30575.
(3) 5-Aminopentanal => 5-Aminopentanoate. Reaction R12215. No gene is listed for this step.
(4) 5-Aminopentanoate <=> 5-Oxopentanoate. 5-Aminopentanoate + 2-Oxoglutarate <=> 5-Oxopentanoate + L-Glutamate (R02274, EC 2.6.1.48). Catalysed by 4-aminobutyrate aminotransferase / (S)-3-amino-2-methylpropionate transaminase / 5-aminovalerate transaminase: gabT (N8J89_37180).
(5) 5-Oxopentanoate <=> Glutarate. 5-Oxopentanoate + NAD+ + H2O <=> Glutarate + NADH + H+ (R02401, EC 1.2.1.20). Catalysed by succinate-semialdehyde dehydrogenase / glutarate-semialdehyde dehydrogenase: N8J89_19530.
(6) Glutarate + 2-Oxoglutarate => (S)-2-Hydroxyglutarate + Succinate. Reaction R12216. No gene is listed for this step.
(7) (S)-2-Hydroxyglutarate => 2-Oxoglutarate. (S)-2-Hydroxyglutarate + Quinone <=> 2-Oxoglutarate + Hydroquinone (R12217, EC 1.1.5.13). Catalysed by (S)-2-hydroxyglutarate dehydrogenase: lhgO (N8J89_00725).

[Further reactions]
  Glutaryl-CoA => Crotonoyl-CoA. Glutaryl-CoA + Electron-transferring flavoprotein <=> Crotonoyl-CoA + Reduced electron-transferring flavoprotein + CO2 (R02488, EC 1.3.8.6). Catalysed by glutaryl-CoA dehydrogenase: N8J89_17325, N8J89_27060.
  Crotonoyl-CoA => (S)-3-Hydroxybutanoyl-CoA. (S)-3-Hydroxybutanoyl-CoA <=> Crotonoyl-CoA + H2O (R03026, EC 4.2.1.17). Catalysed by enoyl-CoA hydratase: N8J89_30830, N8J89_34715, N8J89_38775; 3-hydroxyacyl-CoA dehydrogenase / enoyl-CoA hydratase / 3-hydroxybutyryl-CoA epimerase: N8J89_36570.
  (S)-3-Hydroxybutanoyl-CoA <=> Acetoacetyl-CoA. (S)-3-Hydroxybutanoyl-CoA + NAD+ <=> Acetoacetyl-CoA + NADH + H+ (R01975, EC 1.1.1.35). Catalysed by 3-hydroxyacyl-CoA dehydrogenase / enoyl-CoA hydratase / 3-hydroxybutyryl-CoA epimerase: N8J89_36570.
  Acetoacetyl-CoA => Acetyl-CoA. 2 Acetyl-CoA <=> CoA + Acetoacetyl-CoA (R00238, EC 2.3.1.9). Catalysed by acetyl-CoA C-acetyltransferase: N8J89_13185, N8J89_34945, N8J89_36565, N8J89_37285, N8J89_40735.
  L-Lysine <=> D-Lysine (R00460, EC 5.1.1.10). Catalysed by amino-acid racemase: N8J89_22155.
  Enzyme N6-(dihydrolipoyl)lysine => Enzyme N6-(lipoyl)lysine. Enzyme N6-(dihydrolipoyl)lysine + NAD+ <=> Enzyme N6-(lipoyl)lysine + NADH + H+ (R07618, EC 1.8.1.4). Catalysed by dihydrolipoyl dehydrogenase: lpdA (N8J89_09150), lpdA (N8J89_23020).
  L-Lysine <=> (3S)-3,6-Diaminohexanoate (R00461, EC 5.4.3.2). Catalysed by lysine 2,3-aminomutase: N8J89_23675.
  (3S)-3,6-Diaminohexanoate <=> (3S,5S)-3,5-Diaminohexanoate (R03275, EC 5.4.3.3). Catalysed by beta-lysine 5,6-aminomutase alpha subunit: N8J89_23660; beta-lysine 5,6-aminomutase beta subunit: N8J89_23655.
  (3S,5S)-3,5-Diaminohexanoate <=> (S)-5-Amino-3-oxohexanoic acid. (3S,5S)-3,5-Diaminohexanoate + H2O + NAD+ <=> (S)-5-Amino-3-oxohexanoic acid + Ammonia + NADH + H+ (R03349, EC 1.4.1.11). Catalysed by L-erythro-3,5-diaminohexanoate dehydrogenase: N8J89_23670.
  (S)-5-Amino-3-oxohexanoic acid => Acetoacetate + L-3-Aminobutyryl-CoA. (S)-5-Amino-3-oxohexanoic acid + Acetyl-CoA <=> L-3-Aminobutyryl-CoA + Acetoacetate (R10564, EC 2.3.1.247). Catalysed by 3-keto-5-aminohexanoate cleavage enzyme: N8J89_40045.
  L-3-Aminobutyryl-CoA => Crotonoyl-CoA. L-3-Aminobutyryl-CoA <=> Crotonoyl-CoA + Ammonia (R03030, EC 4.3.1.14). Catalysed by 3-aminobutyryl-CoA ammonia-lyase: N8J89_23650.
  D-Lysine <=> (2R,5S)-2,5-Diaminohexanoate (R02852, EC 5.4.3.3). Catalysed by beta-lysine 5,6-aminomutase alpha subunit: N8J89_23660; beta-lysine 5,6-aminomutase beta subunit: N8J89_23655.
  4-Trimethylammoniobutanal => 4-Trimethylammoniobutanoate. 4-Trimethylammoniobutanal + NAD+ + H2O <=> 4-Trimethylammoniobutanoate + NADH + H+ (R03283, EC 1.2.1.3). Catalysed by aldehyde dehydrogenase (NAD+): N8J89_04220, N8J89_13260.
